# Pyrimidine metabolism - Mycolicibacterium senegalense
KEGG pathway msen00240
Organism: Mycolicibacterium senegalense (Prokaryotes > Bacteria > Actinomycetota > Mycolicibacterium)
Projected from a reference pathway through KEGG orthologs, so not all of it need apply to this organism.
Class: Metabolism > Nucleotide metabolism

[Pyrimidine deoxyribonucleotide biosynthesis, UDP => dTTP (module M00938, complete in this genome)]
Step 1: UDP => dUDP. dUDP + Thioredoxin disulfide + H2O <=> Thioredoxin + UDP (R02018, EC 1.17.4.1). Catalysed by ribonucleoside-diphosphate reductase alpha chain: nrdE (K3U95_18850); ribonucleoside-diphosphate reductase beta chain: nrdF (K3U95_12905), nrdF (K3U95_18670), K3U95_01495.
Step 2: dUDP <=> dUTP. ATP + dUDP <=> ADP + dUTP (R02331, EC 2.7.4.6). Catalysed by nucleoside-diphosphate kinase: ndk (K3U95_10315).
Step 3: dUTP => dUMP. dUTP + H2O <=> dUMP + Diphosphate (R02100, EC 3.6.1.23). Catalysed by dUTP diphosphatase: dut (K3U95_16800).
Step 4: dUMP => dTMP. dUMP + 5,10-Methylenetetrahydrofolate <=> Dihydrofolate + dTMP (R02101, EC 2.1.1.45). Catalysed by thymidylate synthase: K3U95_17270. Alternatively: 5,10-Methylenetetrahydrofolate + dUMP + NADPH + H+ <=> Tetrahydrofolate + dTMP + NADP+ (R06613, EC 2.1.1.148). Catalysed by thymidylate synthase (FAD): thyX (K3U95_17180).
Step 5: dTMP => dTDP. ATP + dTMP <=> ADP + dTDP (R02094, EC 2.7.4.9). Catalysed by dTMP kinase: K3U95_20340.
Step 6: dTDP <=> dTTP. ATP + dTDP <=> ADP + dTTP (R02093, EC 2.7.4.6). Catalysed by nucleoside-diphosphate kinase: ndk.

[Pyrimidine ribonucleotide biosynthesis, UMP => UDP/UTP,CDP/CTP (module M00052, complete in this genome)]
Step 1: UMP <=> UDP. ATP + UMP <=> ADP + UDP (R00158, EC 2.7.4.22). Catalysed by uridylate kinase: pyrH (K3U95_17840).
Step 2: UDP <=> UTP. ATP + UDP <=> ADP + UTP (R00156, EC 2.7.4.6). Catalysed by nucleoside-diphosphate kinase: ndk.
Step 3: UTP => CTP. ATP + UTP + Ammonia <=> ADP + Orthophosphate + CTP (R00571, EC 6.3.4.2). Catalysed by CTP synthase: K3U95_14440. Alternatively: ATP + UTP + L-Glutamine + H2O <=> ADP + Orthophosphate + CTP + L-Glutamate (R00573, EC 6.3.4.2). Catalysed by CTP synthase: K3U95_14440.
Step 4: CTP <=> CDP. ATP + CDP <=> ADP + CTP (R00570, EC 2.7.4.6). Catalysed by nucleoside-diphosphate kinase: ndk.

[Deoxyribonucleotide biosynthesis, ADP/GDP/CDP/UDP => dATP/dGTP/dCTP/dUTP (module M00053, complete in this genome)]
Step 1: ADP => dADP. dADP + Thioredoxin disulfide + H2O <=> Thioredoxin + ADP (R02017, EC 1.17.4.1). Catalysed by ribonucleoside-diphosphate reductase alpha chain: nrdE; ribonucleoside-diphosphate reductase beta chain: nrdF, K3U95_01495.
Step 2: dADP => dATP. ATP + dADP <=> ADP + dATP (R01137, EC 2.7.4.6). Catalysed by nucleoside-diphosphate kinase: ndk.
Step 3: New starting compound: GDP => dGDP. dGDP + Thioredoxin disulfide + H2O <=> GDP + Thioredoxin (R02019, EC 1.17.4.1). Catalysed by ribonucleoside-diphosphate reductase alpha chain: nrdE; ribonucleoside-diphosphate reductase beta chain: nrdF, K3U95_01495.
Step 4: dGDP => dGTP. ATP + dGDP <=> ADP + dGTP (R01857, EC 2.7.4.6). Catalysed by nucleoside-diphosphate kinase: ndk.
Step 5: New starting compound: CDP => dCDP. dCDP + Thioredoxin disulfide + H2O <=> Thioredoxin + CDP (R02024, EC 1.17.4.1). Catalysed by ribonucleoside-diphosphate reductase alpha chain: nrdE; ribonucleoside-diphosphate reductase beta chain: nrdF, K3U95_01495.
Step 6: dCDP <=> dCTP. ATP + dCDP <=> ADP + dCTP (R02326, EC 2.7.4.6). Catalysed by nucleoside-diphosphate kinase: ndk.
Step 7: New starting compound: UDP => dUDP. Reaction R02018 (nrdE, nrdF, K3U95_01495), as in step 1 of module M00938.
Step 8: dUDP <=> dUTP. Reaction R02331 (ndk), as in step 2 of module M00938.

[De novo pyrimidine biosynthesis, glutamine (+ PRPP) => UMP (module M00051, partly present)]
Step 1: L-Glutamine => Carbamoyl phosphate. 2 ATP + L-Glutamine + HCO3- + H2O <=> 2 ADP + Orthophosphate + L-Glutamate + Carbamoyl phosphate (R00575, EC 6.3.5.5). Catalysed by carbamoyl-phosphate synthase large subunit: carB (K3U95_11525); carbamoyl-phosphate synthase small subunit: carA (K3U95_11520).
Step 2: Carbamoyl phosphate => N-Carbamoyl-L-aspartate. Carbamoyl phosphate + L-Aspartate <=> Orthophosphate + N-Carbamoyl-L-aspartate (R01397, EC 2.1.3.2). Catalysed by aspartate carbamoyltransferase catalytic subunit: K3U95_11505.
Step 3: N-Carbamoyl-L-aspartate <=> (S)-Dihydroorotate. (S)-Dihydroorotate + H2O <=> N-Carbamoyl-L-aspartate (R01993, EC 3.5.2.3). Catalysed by dihydroorotase: K3U95_11510.
Step 4: (S)-Dihydroorotate <=> Orotate. (S)-Dihydroorotate + Quinone <=> Orotate + Hydroquinone (R01868, EC 1.3.5.2). Catalysed by dihydroorotate dehydrogenase: K3U95_15280.
Step 5: Orotate + 5-Phospho-alpha-D-ribose 1-diphosphate <=> Orotidine 5'-phosphate. Orotidine 5'-phosphate + Diphosphate <=> Orotate + 5-Phospho-alpha-D-ribose 1-diphosphate (R01870, EC 2.4.2.10). Catalysed by orotate phosphoribosyltransferase: K3U95_27995.
Step 6: Orotidine 5'-phosphate => UMP. Orotidine 5'-phosphate <=> UMP + CO2 (R00965, EC 4.1.1.23). Catalysed by orotidine-5'-phosphate decarboxylase: pyrF (K3U95_11530).

[Pyrimidine degradation, uracil => beta-alanine, thymine => 3-aminoisobutanoate (module M00046, partly present)]
Step 1: Uracil <=> 5,6-Dihydrouracil. Reaction R00978 or R00977. No gene is listed for this step.
Step 2: 5,6-Dihydrouracil <=> 3-Ureidopropionate. 5,6-Dihydrouracil + H2O <=> 3-Ureidopropionate (R02269, EC 3.5.2.2). Catalysed by dihydropyrimidinase: hydA (K3U95_14740).
Step 3: 3-Ureidopropionate => beta-Alanine. 3-Ureidopropionate + H2O <=> beta-Alanine + CO2 + Ammonia (R00905, EC 3.5.1.6). Catalysed by beta-ureidopropionase: K3U95_14750; beta-ureidopropionase / N-carbamoyl-L-amino-acid hydrolase: K3U95_04000.
Step 4: New starting compound: Thymine <=> (R)-5,6-Dihydrothymine. Reaction R01415 or R11026. No gene is listed for this step.
Step 5: (R)-5,6-Dihydrothymine <=> (R)-3-Ureidoisobutyrate. (R)-5,6-Dihydrothymine + H2O <=> (R)-3-Ureidoisobutyrate (R03055, EC 3.5.2.2). Catalysed by dihydropyrimidinase: hydA.
Step 6: (R)-3-Ureidoisobutyrate => (R)-3-Amino-2-methylpropanoate. (R)-3-Ureidoisobutyrate + H2O <=> (R)-3-Amino-2-methylpropanoate + CO2 + Ammonia (R04666, EC 3.5.1.6). Catalysed by beta-ureidopropionase: K3U95_14750; beta-ureidopropionase / N-carbamoyl-L-amino-acid hydrolase: K3U95_04000.

[Further reactions]
  Uracil => UMP. UMP + Diphosphate <=> Uracil + 5-Phospho-alpha-D-ribose 1-diphosphate (R00966, EC 2.4.2.9). Catalysed by uracil phosphoribosyltransferase: upp (K3U95_08000); pyrimidine operon attenuation protein / uracil phosphoribosyltransferase: pyrR (K3U95_11500).
  UMP => Uridine. UMP + H2O <=> Uridine + Orthophosphate (R00963, EC 3.1.3.5). Catalysed by 5'-nucleotidase: K3U95_17980.
  Uridine <=> Uracil. Uridine + Orthophosphate <=> Uracil + alpha-D-Ribose 1-phosphate (R01876, EC 2.4.2.2). Catalysed by purine/pyrimidine-nucleoside phosphorylase: K3U95_05245.
  dUMP => dUDP. ATP + dUMP <=> ADP + dUDP (R02098, EC 2.7.4.9). Catalysed by dTMP kinase: K3U95_20340.
  dUMP => Deoxyuridine. dUMP + H2O <=> Deoxyuridine + Orthophosphate (R02102, EC 3.1.3.5). Catalysed by 5'-nucleotidase: K3U95_17980.
  Deoxyuridine <=> Uracil. Deoxyuridine + Orthophosphate <=> Uracil + 2-Deoxy-D-ribose 1-phosphate (R02484, EC 2.4.2.4). Catalysed by thymidine phosphorylase: K3U95_07960.
  dTMP => Thymidine. dTMP + H2O <=> Thymidine + Orthophosphate (R01569, EC 3.1.3.5). Catalysed by 5'-nucleotidase: K3U95_17980.
  Thymidine <=> Thymine + 2-Deoxy-D-ribose 1-phosphate. Thymidine + Orthophosphate <=> Thymine + 2-Deoxy-D-ribose 1-phosphate (R01570, EC 2.4.2.2, 2.4.2.4). Catalysed by thymidine phosphorylase: K3U95_07960; purine/pyrimidine-nucleoside phosphorylase: K3U95_05245.
  dTTP => dTMP. dTTP + H2O <=> dTMP + Diphosphate (R11323, EC 3.6.1.9, 3.6.1.-). Catalysed by nucleoside triphosphate diphosphatase: K3U95_22565; nucleoside triphosphate pyrophosphatase: K3U95_20555.
  UTP => UMP. UTP + H2O <=> UMP + Diphosphate (R00662, EC 3.6.1.9, 3.6.1.-). Catalysed by nucleoside triphosphate diphosphatase: K3U95_22565; nucleoside triphosphate pyrophosphatase: K3U95_20555.
  CTP => CMP. CTP + H2O <=> CMP + Diphosphate (R00515, EC 3.6.1.9, 3.6.1.-). Catalysed by nucleoside triphosphate diphosphatase: K3U95_22565; nucleoside triphosphate pyrophosphatase: K3U95_20555.
  Cytosine => Uracil. Cytosine + H2O <=> Uracil + Ammonia (R00974, EC 3.5.4.1). Catalysed by cytosine/creatinine deaminase: K3U95_10125.
  Cytosine <=> Cytidine. Cytidine + Orthophosphate <=> Cytosine + alpha-D-Ribose 1-phosphate (R02296, EC 2.4.2.2). Catalysed by purine/pyrimidine-nucleoside phosphorylase: K3U95_05245.
  CMP => Cytidine. CMP + H2O <=> Cytidine + Orthophosphate (R00511, EC 3.1.3.5). Catalysed by 5'-nucleotidase: K3U95_17980.
  CMP <=> CDP. ATP + CMP <=> ADP + CDP (R00512, EC 2.7.4.25). Catalysed by CMP/dCMP kinase: cmk (K3U95_14400).
  dCMP => Deoxycytidine. dCMP + H2O <=> Deoxycytidine + Orthophosphate (R01664, EC 3.1.3.5). Catalysed by 5'-nucleotidase: K3U95_17980.
  dCMP <=> dCDP. ATP + dCMP <=> ADP + dCDP (R01665, EC 2.7.4.25). Catalysed by CMP/dCMP kinase: cmk.
  2'-Deoxy-5-hydroxymethylcytidine-5'-diphosphate => 2'-Deoxy-5-hydroxymethylcytidine-5'-triphosphate. 2'-Deoxy-5-hydroxymethylcytidine-5'-diphosphate + ATP <=> 2'-Deoxy-5-hydroxymethylcytidine-5'-triphosphate + ADP (R00139, EC 2.7.4.6). Catalysed by nucleoside-diphosphate kinase: ndk.
  Deoxycytidine => Deoxyuridine. Deoxycytidine + H2O <=> Deoxyuridine + Ammonia (R02485, EC 3.5.4.5). Catalysed by cytidine deaminase: K3U95_07955.
  dCTP => dUTP. dCTP + H2O <=> dUTP + Ammonia (R02325, EC 3.5.4.13). Catalysed by dCTP deaminase: dcd (K3U95_03265).
  Cytidine => Uridine. Cytidine + H2O <=> Uridine + Ammonia (R01878, EC 3.5.4.5). Catalysed by cytidine deaminase: K3U95_07955.
  5-Methylcytosine => Thymine. 5-Methylcytosine + H2O <=> Thymine + Ammonia (R01411, EC 3.5.4.1). Catalysed by cytosine/creatinine deaminase: K3U95_10125.

[Modules complete in this genome]
  Pyrimidine ribonucleotide biosynthesis, UMP => UDP/UTP,CDP/CTP (M00052)
  Deoxyribonucleotide biosynthesis, ADP/GDP/CDP/UDP => dATP/dGTP/dCTP/dUTP (M00053)
  Pyrimidine deoxyribonucleotide biosynthesis, UDP => dTTP (M00938)
